Lipids in Yaniella halotolerans DSM 15476
Subsystem of EMBL GEMs Yaniella halotolerans DSM 15476, a genome-scale metabolic model of Yaniella halotolerans DSM 15476. It holds 6 reactions and 6 genes.
The model file names no subsystems; reactions are grouped by the subsystem or pathway that their identifiers have in BiGG, VMH, KEGG or MetaCyc, so a group may be only a fragment of its pathway.

1. Acetyl CoA C acyltransferase  decanoyl CoA (ACACT5r_1), EC 2.3.1.16
   Acetyl-CoA + Decanoyl CoA <-> 3-Oxododecanoyl-CoA + CoA  (cytosol)
   Genes: WP_022869618.1

2. Acetyl CoA C acyltransferase  dodecanoyl CoA (ACACT6r_1)
   Acetyl-CoA + Dodecanoyl CoA n C120CoA <-> 3-Oxotetradecanoyl-CoA + CoA  (cytosol)
   Genes: WP_022869618.1

3. Acyl CoA dehydrogenase  2 methylbutnoyl CoA (ACOAD20), EC 1.3.99.2
   O2 + 2 2-Methylbutanoyl-CoA -> 2 H2O + 2 Trans-2-Methylbut-2-enoyl-CoA  (cytosol)
   Genes: WP_022869155.1 or WP_022870516.1

4. Acyl CoA dehydrogenase  decanoyl CoA (ACOAD4_1), EC 1.1.1, 1.3.99.3
   NAD+ + Decanoyl CoA <-> Trans-Dec-2-enoyl-CoA + H+ + NADH  (cytosol)
   Genes: WP_022869155.1 or WP_022870247.1

5. Acyl CoA dehydrogenase  dodecanoyl CoA (ACOAD5_1)
   NAD+ + Dodecanoyl CoA n C120CoA <-> H+ + NADH + Trans Dodec 2 enoyl CoA  (cytosol)
   Genes: WP_022869155.1 or WP_022870247.1

6. B-ketoacyl synthetase (n-C14:0) (KAS2), EC 2.3.1.41
   Acetyl-CoA + 17 H+ + 6 Malonyl-CoA + 12 NADPH -> 6 CO2 + 7 CoA + 5 H2O + 12 NADP+ + Tetradecanoate (n-C14:0)  (cytosol)
   Genes: WP_022870669.1 and WP_029629597.1